L-leucine biosynthesis in Microbacterium mangrovi

Class: Amino-acid biosynthesis. Proteins placed by automatic annotation (unreviewed entries).

Sub-pathway: L-leucine from 3-methyl-2-oxobutanoate
Step 1 of 4: 2-isopropylmalate synthase (EC 2.3.3.13). Genes: leuA (LK09_04605, A0A0B2A9L4)
  3-methyl-2-oxobutanoate + acetyl-CoA + H2O = (2S)-2-isopropylmalate + CoA + H(+) [RHEA:21524]
Step 2 of 4: 3-isopropylmalate dehydratase (EC 4.2.1.33). Genes: leuD (LK09_12045, A0A0B2A7A0), leuC (LK09_12040, A0A0B2A7J4)
  (2R,3S)-3-isopropylmalate = (2S)-2-isopropylmalate [RHEA:32287]
Step 3 of 4: 3-isopropylmalate dehydrogenase (EC 1.1.1.85). Genes: leuB (LK09_11700, A0A0B2A755)
  (2R,3S)-3-isopropylmalate + NAD(+) = 4-methyl-2-oxopentanoate + CO2 + NADH [RHEA:32271]
Step 4 of 4: branched-chain-amino-acid transaminase (EC 2.6.1.42). Genes: LK09_11705 (A0A0B2A7A1)
  L-leucine + 2-oxoglutarate = 4-methyl-2-oxopentanoate + L-glutamate [RHEA:18321]
  L-valine + 2-oxoglutarate = 3-methyl-2-oxobutanoate + L-glutamate [RHEA:24813]
  L-isoleucine + 2-oxoglutarate = (S)-3-methyl-2-oxopentanoate + L-glutamate [RHEA:24801]
